Organism: Fragaria vesca
Source: MapMan bin assignment (PLAZA 5.0)

Genes assigned to this bin (4):
FvH4_3g14780 FvH4_4g14910 FvH4_6g05800 FvH4_3g14790

MapMan bin: Cell cycle organisation > cytokinesis > phragmoplast disassembly > NACK-PQR signalling pathway > MAPKK-kinase (NPK/ANP)
Identifier: 13.4.4.1.2
Parent bin: Cell cycle organisation > cytokinesis > phragmoplast disassembly > NACK-PQR signalling pathway
